Phosphatidylglycerol biosynthesis in Saprolegnia diclina VS20

Class: Phospholipid metabolism. Proteins placed by automatic annotation (unreviewed entries).

Sub-pathway: phosphatidylglycerol from CDP-diacylglycerol
Step 1 of 2: CDP-diacylglycerol--glycerol-3-phosphate 1-phosphatidyltransferase (EC 2.7.8.5). Genes: SDRG_07181 (T0RSX6)
  a CDP-1,2-diacyl-sn-glycerol + sn-glycerol 3-phosphate = a 1,2-diacyl-sn-glycero-3-phospho-(1'-sn-glycero-3'-phosphate) + CMP + H(+) [RHEA:12593]
